Organism: Tarenaya hassleriana
Source: MapMan bin assignment (PLAZA 5.0)

Genes assigned to this bin (1):
- THA.LOC104816395

MapMan bin: Cell cycle organisation > mitosis and meiosis > meiotic recombination > meiotic crossover > FANCM-MHF DNA remodeling complex > DNA translocase component FANCM
Identifier: 13.3.5.5.4.1
Parent bin: Cell cycle organisation > mitosis and meiosis > meiotic recombination > meiotic crossover > FANCM-MHF DNA remodeling complex
